Galactose metabolism in Salinisphaera orenii subsp. orenii MK-B5

Class: Carbohydrate metabolism. Proteins placed by automatic annotation (unreviewed entries).

Member: UDP-glucose 4-epimerase (EC 5.1.3.2). Genes: SAOR_07425 (A0A423PQ00)
  UDP-alpha-D-glucose = UDP-alpha-D-galactose [RHEA:22168]
